Organism: Calyptomena viridis. Proteins placed by automatic annotation (unreviewed entries).

Sub-pathway: GMP from XMP (L-Gln route)
Step 1 of 1: GMP synthase (glutamine-hydrolyzing) (EC 6.3.5.2). Genes: Gmps (CALVIR_R11447, A0A851C1W2)
  XMP + L-glutamine + ATP + H2O = GMP + L-glutamate + AMP + diphosphate + 2 H(+) [RHEA:11680]

Pathway: GMP biosynthesis (purine metabolism) in Calyptomena viridis.
